Xylella fastidiosa subsp. multiplex XYL1752/17
==============================================

Carbohydrate-active enzymes of this genome, by CAZy family (locus or protein name [GenBank protein]).
Taxonomy ID: 644357
Lineage: cellular organisms; Bacteria; Pseudomonadati; Pseudomonadota; Gammaproteobacteria; Lysobacterales; Lysobacteraceae; Xylella; Xylella fastidiosa
Glycoside Hydrolases (GH) in 32 proteins; GlycosylTransferases (GT) in 27 proteins; Carbohydrate Esterases (CE) in 2 proteins; Carbohydrate-Binding Modules (CBM) in 5 proteins

GH2
  R3J25_11035 [XHF61660.1]
GH3
  R3J25_08230 (NagZ) [XHF61154.1]
  R3J25_09840 (BglX) [XHF61442.1]
  R3J25_05370 [XHF62928.1]
GH5
  R3J25_12625 [XHF61931.1]
GH5+CBM2
  R3J25_11165 [XHF61682.1]
GH5+CBM63
  R3J25_11195 [XHF61688.1]
GH6+CBM2
  R3J25_02965 [XHF63166.1]
GH18
  R3J25_11025 [XHF61658.1]
GH20
  R3J25_11030 [XHF61659.1]
GH23
  R3J25_03525 [XHF63173.1]
  R3J25_10765 [XHF61609.1]
GH24
  R3J25_08925 [XHF61278.1]
  R3J25_01975 [XHF62322.1]
  R3J25_04475 [XHF62768.1]
  R3J25_06460 [XHF63120.1]
  R3J25_05205 [XHF62903.1]
  R3J25_11690 [XHF61770.1]
  R3J25_07210 [XHF60978.1]
  R3J25_10175 [XHF61500.1]
  R3J25_09640 (fragment) [XHF61406.1]
  R3J25_04185 [XHF62712.1]
GH25
  R3J25_08355 (fragment) [XHF61176.1]
GH28
  R3J25_08725 [XHF61242.1]
GH29
  R3J25_12650 [XHF63301.1]
  R3J25_00375 [XHF62058.1]
GH35
  R3J25_11060 [XHF61663.1]
GH92
  R3J25_11055 [XHF61662.1]
GH103
  R3J25_07555 (MltB) [XHF61034.1]
GH125
  R3J25_11050 [XHF61661.1]
GH144
  R3J25_08620 [XHF61222.1]
GH186
  R3J25_12525 [XHF61912.1]
GT2
  R3J25_09370 [XHF61359.1]
  R3J25_06965 (MdoH) [XHF60932.1]
  R3J25_00700 [XHF62112.1]
  R3J25_06910 [XHF60923.1]
  R3J25_07960 [XHF61107.1]
  R3J25_05515 [XHF62953.1]
  R3J25_06915 [XHF63218.1]
GT4
  R3J25_03955 [XHF62670.1]
  R3J25_00355 [XHF62055.1]
  R3J25_10845 [XHF61625.1]
  R3J25_08265 [XHF61161.1]
  R3J25_10880 [XHF61631.1]
GT4+GT4
  R3J25_09390 [XHF61363.1]
  R3J25_10835 [XHF61623.1]
GT9
  R3J25_07430 [XHF61012.1]
GT19
  R3J25_01635 (LpxB) [XHF62269.1]
GT26
  R3J25_08250 [XHF61158.1]
GT28
  R3J25_11245 (MurG) [XHF61697.1]
GT30
  R3J25_00370 (WaaA) [XHF63132.1]
GT51
  R3J25_07805 (PbpC) [XHF61077.1]
  R3J25_10410 [XHF61544.1]
  R3J25_06865 (MtgA) [XHF60915.1]
GT70
  R3J25_08255 [XHF61159.1]
GT119
  R3J25_11250 (FtsW) [XHF61698.1]
  R3J25_03340 (RodA) [XHF62568.1]
GT121
  R3J25_05510 [XHF62952.1]
  R3J25_00360 [XHF62056.1]
CE9
  R3J25_03935 (NagA) [XHF62666.1]
CE11
  R3J25_11215 (LpxC) [XHF61692.1]
CBM50
  R3J25_10690 [XHF61594.1]
  R3J25_10985 [XHF61652.1]